Inositol phosphate metabolism - Burkholderia aenigmatica
KEGG pathway baen00562
Organism: Burkholderia aenigmatica (Prokaryotes > Bacteria > Betaproteobacteria > Burkholderia)
Projected from a reference pathway through KEGG orthologs, so not all of it need apply to this organism.
Class: Metabolism > Carbohydrate metabolism

[Reactions]
  1D-myo-Inositol 3-phosphate => myo-Inositol. 1D-myo-Inositol 3-phosphate + H2O <=> myo-Inositol + Orthophosphate (R01187, EC 3.1.3.25). Catalysed by myo-inositol-1(or 4)-monophosphatase: L3V59_11935.
  1-Phosphatidyl-D-myo-inositol => Inositol 1-phosphate. 1-Phosphatidyl-D-myo-inositol + H2O <=> Inositol 1-phosphate + 1,2-Diacyl-sn-glycerol (R03332, EC 3.1.4.3, 4.6.1.13). Catalysed by phospholipase C: L3V59_31145, L3V59_39275, L3V59_06245, L3V59_17940, L3V59_20565, L3V59_21770, L3V59_26960, L3V59_27690, L3V59_28615; 1-phosphatidylinositol phosphodiesterase: L3V59_24165.
  Inositol 1-phosphate => myo-Inositol. Inositol 1-phosphate + H2O <=> myo-Inositol + Orthophosphate (R01185, EC 3.1.3.25). Catalysed by myo-inositol-1(or 4)-monophosphatase: L3V59_11935.
  myo-Inositol <=> 2,4,6/3,5-Pentahydroxycyclohexanone. myo-Inositol + NAD+ <=> 2,4,6/3,5-Pentahydroxycyclohexanone + NADH + H+ (R01183, EC 1.1.1.18). Catalysed by myo-inositol 2-dehydrogenase / D-chiro-inositol 1-dehydrogenase: L3V59_07790, iolG (L3V59_15450).
  2,4,6/3,5-Pentahydroxycyclohexanone <=> 3D-3,5/4-Trihydroxycyclohexane-1,2-dione. 2,4,6/3,5-Pentahydroxycyclohexanone <=> 3D-3,5/4-Trihydroxycyclohexane-1,2-dione + H2O (R02782, EC 4.2.1.44). Catalysed by inosose dehydratase: iolE (L3V59_07755), L3V59_07795.
  3D-3,5/4-Trihydroxycyclohexane-1,2-dione => 5-Deoxy-D-glucuronate. 3D-3,5/4-Trihydroxycyclohexane-1,2-dione + H2O <=> 5-Deoxy-D-glucuronate (R08603, EC 3.7.1.22). Catalysed by 3D-(3,5/4)-trihydroxycyclohexane-1,2-dione acylhydrolase (decyclizing): iolD (L3V59_07760).
  5-Deoxy-D-glucuronate <=> 2-Deoxy-5-keto-D-gluconic acid (R08503, EC 5.3.1.30). Catalysed by 5-deoxy-glucuronate isomerase: iolB (L3V59_07750).
  2-Deoxy-5-keto-D-gluconic acid => 2-Deoxy-5-keto-D-gluconic acid 6-phosphate. 2-Deoxy-5-keto-D-gluconic acid + ATP <=> 2-Deoxy-5-keto-D-gluconic acid 6-phosphate + ADP (R05661, EC 2.7.1.92). Catalysed by 5-dehydro-2-deoxygluconokinase: iolC (L3V59_07765).
  3-Oxopropanoate => Acetyl-CoA. 3-Oxopropanoate + CoA + NAD+ <=> Acetyl-CoA + CO2 + NADH + H+ (R00705, EC 1.2.1.18, 1.2.1.27). Catalysed by malonate-semialdehyde dehydrogenase (acetylating) / methylmalonate-semialdehyde dehydrogenase: L3V59_07810, L3V59_18530, L3V59_20425, L3V59_25320.
  3-Oxopropanoate => Acetyl-CoA. 3-Oxopropanoate + CoA + NADP+ <=> Acetyl-CoA + CO2 + NADPH + H+ (R00706, EC 1.2.1.18). Catalysed by malonate-semialdehyde dehydrogenase (acetylating) / methylmalonate-semialdehyde dehydrogenase: L3V59_07810, L3V59_18530, L3V59_20425, L3V59_25320.
  Glycerone phosphate => D-Glyceraldehyde 3-phosphate. D-Glyceraldehyde 3-phosphate <=> Glycerone phosphate (R01015, EC 5.3.1.1). Catalysed by triosephosphate isomerase (TIM): tpiA (L3V59_13200).
  myo-Inositol 4-phosphate => myo-Inositol. myo-Inositol 4-phosphate + H2O <=> myo-Inositol + Orthophosphate (R01186, EC 3.1.3.25). Catalysed by myo-inositol-1(or 4)-monophosphatase: L3V59_11935.
  1D-chiro-Inositol <=> 1-Keto-D-chiro-inositol. 1D-chiro-Inositol + NAD+ <=> 1-Keto-D-chiro-inositol + NADH + H+ (R09951, EC 1.1.1.369). Catalysed by myo-inositol 2-dehydrogenase / D-chiro-inositol 1-dehydrogenase: L3V59_07790, iolG.
  1-Keto-D-chiro-inositol <=> 2,4,6/3,5-Pentahydroxycyclohexanone (R09952, EC 5.3.99.11). Catalysed by 2-keto-myo-inositol isomerase: L3V59_15445.
